Retinol metabolism in Helopsaltes ochotensis

Class: Cofactor metabolism. Proteins placed by automatic annotation (unreviewed entries).

Member: NADP-retinol dehydrogenase (EC 1.1.1.300). Genes: Rdh10 (LOCOCH_R02621, A0A7L1S7D6)
  all-trans-retinol + NADP(+) = all-trans-retinal + NADPH + H(+) [RHEA:25033]
